Lipoprotein biosynthesis (N-acyl transfer) in Roseovarius halotolerans

Class: Protein modification. Proteins placed by automatic annotation (unreviewed entries).

Member: apolipoprotein N-acyltransferase (EC 2.3.1.269). Genes: lnt_1 (ROH8110_00469, A0A1X6YC86), lnt_2 (ROH8110_02509, A0A1X6ZCH5)
  N-terminal S-1,2-diacyl-sn-glyceryl-L-cysteinyl-[lipoprotein] + a glycerophospholipid = N-acyl-S-1,2-diacyl-sn-glyceryl-L-cysteinyl-[lipoprotein] + a 2-acyl-sn-glycero-3-phospholipid + H(+) [RHEA:48228]
